# Armc1
Organism: Rattus norvegicus (translated from human by orthology)
Identifier: A0A9K3Y717

Regulation collected from pathway and interaction resources:
- Binding partners, no direction known: Mtfr1l [HINT, IntAct; PMID 26871637, 25416956, 31515488]